Isopentenyl diphosphate biosynthesis via DXP pathway in Acidobacterium capsulatum ATCC 51196

Class: Isoprenoid biosynthesis. Proteins placed by automatic annotation (unreviewed entries).

Sub-pathway: isopentenyl diphosphate from 1-deoxy-D-xylulose 5-phosphate
Step 1 of 6: 1-deoxy-D-xylulose-5-phosphate reductoisomerase (EC 1.1.1.267). Genes: dxr (ACP_1612, C1F758)
  2-C-methyl-D-erythritol 4-phosphate + NADP(+) = 1-deoxy-D-xylulose 5-phosphate + NADPH + H(+) [RHEA:13717]
Step 3 of 6: 4-(cytidine 5'-diphospho)-2-C-methyl-D-erythritol kinase (EC 2.7.1.148). Genes: ispE (ACP_2071, C1F908)
  4-CDP-2-C-methyl-D-erythritol + ATP = 4-CDP-2-C-methyl-D-erythritol 2-phosphate + ADP + H(+) [RHEA:18437]
Step 4 of 6: 2-C-methyl-D-erythritol 2,4-cyclodiphosphate synthase (EC 4.6.1.12). Genes: ispF (ACP_1616, C1F762)
  4-CDP-2-C-methyl-D-erythritol 2-phosphate = 2-C-methyl-D-erythritol 2,4-cyclic diphosphate + CMP [RHEA:23864]
Step 5 of 6: (E)-4-hydroxy-3-methylbut-2-enyl-diphosphate synthase (flavodoxin) (EC 1.17.7.3). Genes: ispG (ACP_3039, C1F4J6)
  (2E)-4-hydroxy-3-methylbut-2-enyl diphosphate + oxidized [flavodoxin] + H2O + 2 H(+) = 2-C-methyl-D-erythritol 2,4-cyclic diphosphate + reduced [flavodoxin] [RHEA:43604]
Step 6 of 6: 4-hydroxy-3-methylbut-2-enyl diphosphate reductase (EC 1.17.7.4). Genes: ispH (ACP_3328, C1F698)
  dimethylallyl diphosphate + 2 oxidized [2Fe-2S]-[ferredoxin] + H2O = (2E)-4-hydroxy-3-methylbut-2-enyl diphosphate + 2 reduced [2Fe-2S]-[ferredoxin] + 2 H(+) [RHEA:24825]
  isopentenyl diphosphate + 2 oxidized [2Fe-2S]-[ferredoxin] + H2O = (2E)-4-hydroxy-3-methylbut-2-enyl diphosphate + 2 reduced [2Fe-2S]-[ferredoxin] + 2 H(+) [RHEA:24488]
